# Polyamine metabolism > polyamine degradation

Organism: Lotus japonicus
Source: MapMan bin assignment (PLAZA 5.0)

Polyamine metabolism > polyamine degradation > copper-containing amine oxidase (CuAO) (6):
- Lj2g0015481
- Lj4g0019859
- Lj5g0012698
- Lj5g0017246
- Lj5g0018417
- Lj5g0028221

Polyamine metabolism > polyamine degradation > FAD-dependent polyamine oxidase activities (5):
Lj6g0009922, Lj6g0004244, Lj3g0002070, LjContig00049g0017622, Lj6g0026993

Identifier: 8.5
Parent bin: Polyamine metabolism
Child terms with annotated genes: Polyamine metabolism > polyamine degradation > copper-containing amine oxidase (CuAO) (6); Polyamine metabolism > polyamine degradation > FAD-dependent polyamine oxidase activities (5)
